MapMan bin: Secondary metabolism > terpenoids > cycloartenol biosynthesis > cycloartenol synthase
Species: Solanum lycopersicum
Database: MapMan bin assignment (MapMan store resource 539)
Identifier: 9.1.5.3
Parent bin: Secondary metabolism > terpenoids > cycloartenol biosynthesis

Genes assigned to this bin (1):
- CAS1 (cycloartenol synthase)
